Biosynthesis of various plant secondary metabolites - Oceanobacillus zhaokaii
KEGG pathway ocn00999
Organism: Oceanobacillus zhaokaii (Prokaryotes > Bacteria > Bacilli > Oceanobacillus)
Genes are placed on KEGG's reference pathway by orthology. The organism may not use every step.
Class: Metabolism > Biosynthesis of other secondary metabolites

## Reactions
L-Methionine => S-Adenosyl-L-methionine. Orthophosphate + Diphosphate + S-Adenosyl-L-methionine <=> ATP + L-Methionine + H2O (R00177, EC 2.5.1.6). Catalysed by S-adenosylmethionine synthetase: CUC15_13190.
cis-beta-D-Glucosyl-2-hydroxycinnamate => cis-2-Hydroxycinnamate. cis-beta-D-Glucosyl-2-hydroxycinnamate + H2O <=> cis-2-Hydroxycinnamate + D-Glucose (R04998, EC 3.2.1.21). Catalysed by beta-glucosidase: CUC15_03650, CUC15_08170, CUC15_19545.
3-Dehydroshikimate => 3,5-Dehydroshikimate. 3-Dehydroshikimate + NADP+ <=> 3,5-Dehydroshikimate + NADPH + H+ (R12885, EC 1.1.1.25). Catalysed by shikimate dehydrogenase: aroE (CUC15_11585).
